A KEGG organism pathway
Organism: Pseudoxanthomonas winnipegensis (Prokaryotes > Bacteria > other Gammaproteobacteria > Pseudoxanthomonas)
Derived from the reference map by orthology, which does not show that the pathway is active here.

[Genes]
  fliE (MWN52_03635): flagellar hook-basal body complex protein FliE [K02408]
  fliF (MWN52_03630): flagellar M-ring protein FliF [K02409]
  fliG (MWN52_03625): flagellar motor switch protein FliG [K02410]
  MWN52_03620: flagellar assembly protein FliH [K02411]
  fliI (MWN52_03615): flagellar protein export ATPase FliI [K02412; EC 7.4.2.8]
  fliJ (MWN52_03610): flagellar export protein FliJ [K02413]
  MWN52_03600: flagellar basal body-associated FliL family protein [K02415]
  fliM (MWN52_03595): flagellar motor switch protein FliM [K02416]
  fliN (MWN52_03590): flagellar motor switch protein FliN [K02417]
  fliO (MWN52_03585): flagellar biosynthetic protein FliO [K02418]
  fliP (MWN52_03580): flagellar type III secretion system pore protein FliP [K02419]
  MWN52_03570: flagellar biosynthetic protein FliQ [K02420]
  fliR (MWN52_03565): flagellar biosynthetic protein FliR [K02421]
  flhA (MWN52_03555): flagellar biosynthesis protein FlhA [K02400]
  flhB (MWN52_03560): flagellar biosynthesis protein FlhB [K02401]
  flgA (MWN52_03735): flagellar basal body P-ring formation chaperone FlgA [K02386]
  flgB (MWN52_03730): flagellar basal body rod protein FlgB [K02387]
  flgC (MWN52_03725): flagellar basal body rod protein FlgC [K02388]
  flgD (MWN52_03720): flagellar hook assembly protein FlgD [K02389]
  flgE (MWN52_03715): flagellar hook protein FlgE [K02390]
  MWN52_03710: flagellar basal body rod protein FlgF [K02391]
  flgG (MWN52_03705): flagellar basal-body rod protein FlgG [K02392]
  MWN52_03700: flagellar basal body L-ring protein FlgH [K02393]
  MWN52_03695: flagellar basal body P-ring protein FlgI [K02394]
  flgJ (MWN52_03690): flagellar assembly peptidoglycan hydrolase FlgJ [K02395]
  flgK (MWN52_03685): flagellar hook-associated protein FlgK [K02396]
  flgL (MWN52_03680): flagellar hook-associated protein FlgL [K02397]
  MWN52_03675: flagellin [K02406]
  fliD (MWN52_03670): flagellar filament capping protein FliD [K02407]
  fliS (MWN52_03665): flagellar export chaperone FliS [K02422]
  MWN52_03535: flagellar motor protein [K02556]
  motD (MWN52_03530): flagellar motor protein MotD [K02557]
  flgM (MWN52_03740): flagellar biosynthesis anti-sigma factor FlgM [K02398]
  rpoD (MWN52_15460): RNA polymerase sigma factor RpoD [K03086]
  MWN52_03640: sigma-54 dependent transcriptional regulator [K10941]
  rpoN (MWN52_03645): RNA polymerase factor sigma-54 [K03092]
  MWN52_12790: RNA polymerase factor sigma-54 [K03092]
  MWN52_03540: RNA polymerase sigma factor FliA [K02405]

This pathway is Flagellar assembly - Pseudoxanthomonas winnipegensis.
KEGG pathway pwi02040
Class: Cellular Processes > Cell motility
